A KEGG organism pathway
Organism: Varibaculum cambriense (Prokaryotes > Bacteria > Actinomycetota > Varibaculum)
Genes are placed on KEGG's reference pathway by orthology. The organism may not use every step.

Reactions:
  3-Oxopropanoate => Acetyl-CoA. 3-Oxopropanoate + CoA + NAD+ <=> Acetyl-CoA + CO2 + NADH + H+ (R00705, EC 1.2.1.18, 1.2.1.27). Catalysed by malonate-semialdehyde dehydrogenase (acetylating) / methylmalonate-semialdehyde dehydrogenase: CYK25_001320.
  3-Oxopropanoate => Acetyl-CoA. 3-Oxopropanoate + CoA + NADP+ <=> Acetyl-CoA + CO2 + NADPH + H+ (R00706, EC 1.2.1.18). Catalysed by malonate-semialdehyde dehydrogenase (acetylating) / methylmalonate-semialdehyde dehydrogenase: CYK25_001320.
  beta-Alanine => Pantothenate. ATP + (R)-Pantoate + beta-Alanine <=> AMP + Diphosphate + Pantothenate (R02473, EC 6.3.2.1). Catalysed by pantoate--beta-alanine ligase: CYK25_001010.

Name of this pathway: beta-Alanine metabolism - Varibaculum cambriense
KEGG pathway vcb00410
Class: Metabolism > Metabolism of other amino acids
